Ascorbate and aldarate metabolism - Luteimonas chenhongjianii
KEGG pathway lum00053
Organism: Luteimonas chenhongjianii (Prokaryotes > Bacteria > other Gammaproteobacteria > Luteimonas)
Genes are placed on KEGG's reference pathway by orthology. The organism may not use every step.
Only part of this genome's gene assignments is listed here.
Class: Metabolism > Carbohydrate metabolism

[Reactions]
L-Gulonate <=> L-Gulono-1,4-lactone. L-Gulono-1,4-lactone + H2O <=> L-Gulonate (R02933, EC 3.1.1.17). Catalysed by gluconolactonase: CNR27_13055.
